Pyrimidine biosynthesis in Lentzea guizhouensis DHS C013

Genome GCF_001701025.1 (Actinomycetota); 9 of 10 orthologous groups present.

- PyrB, Asparta (COG0540; Hte carbamoyltransferase, catalytic subunit): BBK82_RS45900 (WP_065920518.1, 310 aa)
- AllB, Dihydroorotase (COG0044; EC 3.5.2.3): BBK82_RS21925 (WP_065916678.1, 429 aa), BBK82_RS27100 (WP_065917537.1, 461 aa), BBK82_RS45895 (WP_065920517.1, 426 aa)
  (S)-dihydroorotate + H2O = N-carbamoyl-L-aspartate + H(+)
- PyrD, Dihydroorotate dehydrogenase (COG0167; EC 1.3.5.2): BBK82_RS22800 (WP_065916818.1, 331 aa)
  (S)-dihydroorotate + a quinone = orotate + a quinol
- PyrE, Orotate phosphoribosyltransferase (COG0461; EC 2.4.2.10): BBK82_RS15535 (WP_065915658.1, 182 aa)
  orotidine 5'-phosphate + diphosphate = orotate + 5-phospho-alpha-D-ribose 1-diphosphate
- PyrF, Orotidine-5'-phosphate decarboxylase (COG0284; EC 4.1.1.23): BBK82_RS45875 (WP_065920513.1, 270 aa)
  orotidine 5'-phosphate + H(+) = UMP + CO2
- Adk, Adenylate kinase (COG0563; EC 2.7.4.3): BBK82_RS17665 (WP_065915979.1, 186 aa), BBK82_RS24020 (WP_065917019.1, 190 aa), BBK82_RS29885 (WP_065917971.1, 154 aa)
  AMP + ATP = 2 ADP
- PyrH, Uridylate kinase (COG0528; EC 2.7.4.22): BBK82_RS22080 (WP_065916703.1, 248 aa)
  UMP + ATP = UDP + ADP
- Ndk, Nucleoside diphosphate kinase (COG0105; EC 2.7.4.6): BBK82_RS04505 (WP_065913861.1, 136 aa), BBK82_RS28795 (WP_170067978.1, 240 aa)
  (1) a ribonucleoside 5'-diphosphate + ATP = a ribonucleoside 5'-triphosphate + ADP. (2) a 2'-deoxyribonucleoside 5'-diphosphate + ATP = a 2'-deoxyribonucleoside 5'-triphosphate + ADP
- PyrG, CTP synthase (UTP-ammonia lyase) (COG0504; EC 6.3.4.2): BBK82_RS24760 (WP_154698018.1, 561 aa)
  UTP + L-glutamine + ATP + H2O = CTP + L-glutamate + ADP + phosphate + 2 H(+)
Not found in this genome: PyrC (COG0418)
